Organism: Limimaricola cinnabarinus LL-001. Proteins placed by automatic annotation (unreviewed entries).

Sub-pathway: CDP-diacylglycerol from sn-glycerol 3-phosphate
Step 1 of 3: glycerol-3-phosphate 1-O-acyltransferase (EC 2.3.1.15). Genes: MBELCI_1641 (U3AD39)
  sn-glycerol 3-phosphate + an acyl-CoA = a 1-acyl-sn-glycero-3-phosphate + CoA [RHEA:15325]

Pathway: CDP-diacylglycerol biosynthesis (phospholipid metabolism) in Limimaricola cinnabarinus LL-001.
